L-cysteine biosynthesis in Anabas testudineus

Class: Amino-acid biosynthesis. Proteins placed by automatic annotation (unreviewed entries).

Sub-pathway: L-cysteine from L-homocysteine and L-serine
Step 1 of 2: cystathionine beta-synthase (EC 4.2.1.22). Genes: ENSATEG00000010853.3 (A0A3Q1I694), ENSATEG00000017884.3 (A0A3Q1J686)
  L-homocysteine + L-serine = L,L-cystathionine + H2O [RHEA:10112]
Step 2 of 2: cystathionine gamma-lyase (EC 4.4.1.1); homocysteine desulfhydrase (EC 4.4.1.2). Genes: CTH (A0A3Q1I563)
  L,L-cystathionine + H2O = 2-oxobutanoate + L-cysteine + NH4(+) [RHEA:14005]
  L-homocysteine + H2O = 2-oxobutanoate + hydrogen sulfide + NH4(+) + H(+) [RHEA:14501]
  L-homoserine = 2-oxobutanoate + NH4(+) [RHEA:24923]
  L-cysteine + H2O = hydrogen sulfide + pyruvate + NH4(+) + H(+) [RHEA:24931]
  L-selenocystathionine + H2O = L-selenocysteine + 2-oxobutanoate + NH4(+) [RHEA:31151]
Step 2 of 2: cystathionine gamma-lyase (EC 4.4.1.1); homocysteine desulfhydrase (EC 4.4.1.2). Genes: ENSATEG00000011460.3 (A0A3Q1I8C9)
  L,L-cystathionine + H2O = 2-oxobutanoate + L-cysteine + NH4(+) [RHEA:14005]
  L-homocysteine + H2O = 2-oxobutanoate + hydrogen sulfide + NH4(+) + H(+) [RHEA:14501]
  L-cysteine + H2O = hydrogen sulfide + pyruvate + NH4(+) + H(+) [RHEA:24931]
  L-homoserine = 2-oxobutanoate + NH4(+) [RHEA:24923]
  L-selenocystathionine + H2O = L-selenocysteine + 2-oxobutanoate + NH4(+) [RHEA:31151]
Step 2 of 2: cystathionine gamma-lyase (EC 4.4.1.1); homocysteine desulfhydrase (EC 4.4.1.2). Genes: ENSATEG00000011460.3 (A0A3Q1IA77)
  L,L-cystathionine + H2O = 2-oxobutanoate + L-cysteine + NH4(+) [RHEA:14005]
  L-homoserine = 2-oxobutanoate + NH4(+) [RHEA:24923]
  L-homocysteine + H2O = 2-oxobutanoate + hydrogen sulfide + NH4(+) + H(+) [RHEA:14501]
  L-cysteine + H2O = hydrogen sulfide + pyruvate + NH4(+) + H(+) [RHEA:24931]
  L-selenocystathionine + H2O = L-selenocysteine + 2-oxobutanoate + NH4(+) [RHEA:31151]
Step 2 of 2: cystathionine gamma-lyase (EC 4.4.1.1); homocysteine desulfhydrase (EC 4.4.1.2). Genes: ENSATEG00000011460.3 (A0A3Q1I4Y0), CTH (A0A7N6FJC3)
  L,L-cystathionine + H2O = 2-oxobutanoate + L-cysteine + NH4(+) [RHEA:14005]
  L-homoserine = 2-oxobutanoate + NH4(+) [RHEA:24923]
  L-cysteine + H2O = hydrogen sulfide + pyruvate + NH4(+) + H(+) [RHEA:24931]
  L-homocysteine + H2O = 2-oxobutanoate + hydrogen sulfide + NH4(+) + H(+) [RHEA:14501]
  L-selenocystathionine + H2O = L-selenocysteine + 2-oxobutanoate + NH4(+) [RHEA:31151]
Step 2 of 2: cystathionine gamma-lyase (EC 4.4.1.1); homocysteine desulfhydrase (EC 4.4.1.2). Genes: CTH (A0A3Q1I8Z6)
  L,L-cystathionine + H2O = 2-oxobutanoate + L-cysteine + NH4(+) [RHEA:14005]
  L-cysteine + H2O = hydrogen sulfide + pyruvate + NH4(+) + H(+) [RHEA:24931]
  L-homocysteine + H2O = 2-oxobutanoate + hydrogen sulfide + NH4(+) + H(+) [RHEA:14501]
  L-homoserine = 2-oxobutanoate + NH4(+) [RHEA:24923]
  L-selenocystathionine + H2O = L-selenocysteine + 2-oxobutanoate + NH4(+) [RHEA:31151]
Step 2 of 2: cystathionine gamma-lyase (EC 4.4.1.1); homocysteine desulfhydrase (EC 4.4.1.2). Genes: ENSATEG00000011460.3 (A0A3Q1I8E5)
  L,L-cystathionine + H2O = 2-oxobutanoate + L-cysteine + NH4(+) [RHEA:14005]
  L-cysteine + H2O = hydrogen sulfide + pyruvate + NH4(+) + H(+) [RHEA:24931]
  L-homoserine = 2-oxobutanoate + NH4(+) [RHEA:24923]
  L-homocysteine + H2O = 2-oxobutanoate + hydrogen sulfide + NH4(+) + H(+) [RHEA:14501]
  L-selenocystathionine + H2O = L-selenocysteine + 2-oxobutanoate + NH4(+) [RHEA:31151]
